# Glycolysis / Gluconeogenesis - Affinundibacterium cyanobacteriorum
KEGG pathway ucy00010
Organism: Affinundibacterium cyanobacteriorum (Prokaryotes > Bacteria > Betaproteobacteria > Affinundibacterium)
Derived from the reference map by orthology, which does not show that the pathway is active here.
Only part of this genome's gene assignments is listed here.
Class: Metabolism > Carbohydrate metabolism

Glycolysis is the process of converting glucose into pyruvate and generating small amounts of ATP (energy) and NADH (reducing power). It is a central pathway that produces important precursor metabolites: six-carbon compounds of glucose-6P and fructose-6P and three-carbon compounds of glycerone-P, glyceraldehyde-3P, glycerate-3P, phosphoenolpyruvate, and pyruvate. Acetyl-CoA, another important precursor metabolite, is produced by oxidative decarboxylation of pyruvate. When the enzyme genes of this pathway are examined in completely sequenced genomes, the reaction steps of three-carbon compounds from glycerone-P to pyruvate form a conserved core module, which is found in almost all organisms and which sometimes contains operon structures in bacterial genomes. Gluconeogenesis is a synthesis pathway of glucose from noncarbohydrate precursors. It is essentially a reversal of glycolysis with minor variations of alternative paths.

Glycolysis (Embden-Meyerhof pathway), glucose => pyruvate (module M00001, complete in this genome):
1) alpha-D-Glucose => alpha-D-Glucose 6-phosphate. ATP + alpha-D-Glucose <=> ADP + alpha-D-Glucose 6-phosphate (R01786, EC 2.7.1.2). Catalysed by glucokinase: RF679_13885.
2) alpha-D-Glucose 6-phosphate <=> D-Fructose 6-phosphate (R13199, EC 5.3.1.9). Catalysed by glucose-6-phosphate isomerase: pgi (RF679_06710), pgi (RF679_15785).
3) D-Fructose 6-phosphate => D-Fructose 1,6-bisphosphate. Reaction R00756 or R05805.
4) D-Fructose 1,6-bisphosphate <=> Glycerone phosphate + D-Glyceraldehyde 3-phosphate (R01068, EC 4.1.2.13). Catalysed by fructose-bisphosphate aldolase, class II: fba (RF679_05130).
5) Glycerone phosphate <=> D-Glyceraldehyde 3-phosphate. D-Glyceraldehyde 3-phosphate <=> Glycerone phosphate (R01015, EC 5.3.1.1). Catalysed by triosephosphate isomerase (TIM): tpiA (RF679_07710).
6) D-Glyceraldehyde 3-phosphate <=> 3-Phospho-D-glyceroyl phosphate. D-Glyceraldehyde 3-phosphate + Orthophosphate + NAD+ <=> 3-Phospho-D-glyceroyl phosphate + NADH + H+ (R01061, EC 1.2.1.12). Catalysed by glyceraldehyde 3-phosphate dehydrogenase (phosphorylating): gap (RF679_07265).
7) 3-Phospho-D-glyceroyl phosphate <=> 3-Phospho-D-glycerate. Reaction R01512.
8) 3-Phospho-D-glycerate <=> 2-Phospho-D-glycerate. 2-Phospho-D-glycerate <=> 3-Phospho-D-glycerate (R01518, EC 5.4.2.11). Catalysed by 2,3-bisphosphoglycerate-dependent phosphoglycerate mutase: gpmA (RF679_01600).
9) 2-Phospho-D-glycerate <=> Phosphoenolpyruvate. 2-Phospho-D-glycerate <=> Phosphoenolpyruvate + H2O (R00658, EC 4.2.1.11). Catalysed by enolase 1/2/3: eno (RF679_11460).
10) Phosphoenolpyruvate => Pyruvate. ATP + Pyruvate <=> ADP + Phosphoenolpyruvate (R00200, EC 2.7.1.40). Catalysed by pyruvate kinase: pyk (RF679_05125).

Pyruvate oxidation, pyruvate => acetyl-CoA (module M00307, complete in this genome):
1) Pyruvate + Thiamin diphosphate => 2-(alpha-Hydroxyethyl)thiamine diphosphate. Pyruvate + Thiamin diphosphate <=> 2-(alpha-Hydroxyethyl)thiamine diphosphate + CO2 (R00014, EC 1.2.4.1). Catalysed by pyruvate dehydrogenase E1 component: aceE (RF679_07595).
2) 2-(alpha-Hydroxyethyl)thiamine diphosphate + Enzyme N6-(lipoyl)lysine <=> [Dihydrolipoyllysine-residue acetyltransferase] S-acetyldihydrolipoyllysine + Thiamin diphosphate (R03270, EC 1.2.4.1). Catalysed by pyruvate dehydrogenase E1 component: aceE.
3) [Dihydrolipoyllysine-residue acetyltransferase] S-acetyldihydrolipoyllysine <=> Acetyl-CoA + Enzyme N6-(dihydrolipoyl)lysine. Acetyl-CoA + Enzyme N6-(dihydrolipoyl)lysine <=> CoA + [Dihydrolipoyllysine-residue acetyltransferase] S-acetyldihydrolipoyllysine (R02569, EC 2.3.1.12). Catalysed by pyruvate dehydrogenase E2 component (dihydrolipoyllysine-residue acetyltransferase): aceF (RF679_07600).
Alternative to steps 1-3: Pyruvate => Acetyl-CoA. Pyruvate + CoA + NAD+ <=> Acetyl-CoA + CO2 + NADH + H+ (R00209, EC 1.2.1.104). Catalysed by pyruvate dehydrogenase E1 component: aceE; dihydrolipoyl dehydrogenase: lpdA (RF679_07605), lpdA (RF679_09740), lpdA (RF679_16840); pyruvate dehydrogenase E2 component (dihydrolipoyllysine-residue acetyltransferase): aceF.
4) Enzyme N6-(dihydrolipoyl)lysine <=> Enzyme N6-(lipoyl)lysine. Enzyme N6-(dihydrolipoyl)lysine + NAD+ <=> Enzyme N6-(lipoyl)lysine + NADH + H+ (R07618, EC 1.8.1.4). Catalysed by dihydrolipoyl dehydrogenase: lpdA.

Further reactions:
D-Fructose 1,6-bisphosphate => D-Fructose 6-phosphate. D-Fructose 1,6-bisphosphate + H2O <=> D-Fructose 6-phosphate + Orthophosphate (R00762, EC 3.1.3.11). Catalysed by fructose-1,6-bisphosphatase I: RF679_04650.
beta-D-Glucose => beta-D-Glucose 6-phosphate. ATP + beta-D-Glucose <=> ADP + beta-D-Glucose 6-phosphate (R01600, EC 2.7.1.2). Catalysed by glucokinase: RF679_13885.
alpha-D-Glucose 6-phosphate <=> beta-D-Glucose 6-phosphate (R02739, EC 5.3.1.9). Catalysed by glucose-6-phosphate isomerase: pgi.
alpha-D-Glucose 6-phosphate <=> beta-D-Fructose 6-phosphate (R02740, EC 5.3.1.9). Catalysed by glucose-6-phosphate isomerase: pgi.
Pyruvate <=> Phosphoenolpyruvate. ATP + Pyruvate + H2O <=> AMP + Phosphoenolpyruvate + Orthophosphate (R00199, EC 2.7.9.2). Catalysed by pyruvate, water dikinase: ppsA (RF679_09075).
Acetate => Acetyl-CoA. ATP + Acetate + CoA <=> AMP + Diphosphate + Acetyl-CoA (R00235, EC 6.2.1.1). Catalysed by acetyl-CoA synthetase: acs (RF679_07680).

Modules complete in this genome:
Glycolysis, core module involving three-carbon compounds (M00002)
Gluconeogenesis, oxaloacetate => fructose-6P (M00003)
Glycolysis (Embden-Meyerhof pathway), glucose => pyruvate (M00001)
Pyruvate oxidation, pyruvate => acetyl-CoA (M00307)
